MapMan bin: Protein biosynthesis > translation elongation > eEF1 aminoacyl-tRNA binding factor activity > eEF1B eEF1A-GDP-recycling complex > component eEF1B-beta/-delta
Species: Aquilegia oxysepala
Database: MapMan bin assignment (PLAZA 5.0)
Identifier: 17.5.1.2.1
Parent bin: Protein biosynthesis > translation elongation > eEF1 aminoacyl-tRNA binding factor activity > eEF1B eEF1A-GDP-recycling complex

Genes assigned to this bin (4):
Aqoxy7G02433, Aqoxy5G00311, Aqoxy7G01944, Aqoxy7G02126
